Phosphotransferase system (PTS) - Pseudomonas antarctica
KEGG pathway panr02060
Organism: Pseudomonas antarctica (Prokaryotes > Bacteria > other Gammaproteobacteria > Pseudomonas)
Genes are placed on KEGG's reference pathway by orthology. The organism may not use every step.
Class: Environmental Information Processing > Membrane transport

The phosphoenolpyruvate (PEP)-dependent phosphotransferase system (PTS) is a major mechanism used by bacteria for uptake of carbohydrates, particularly hexoses, hexitols, and disaccharides, where the source of energy is from PEP. The PTS consists of two general components, enzyme I (EI) and histidine phosphocarrier protein (HPr), and of membrane-bound sugar specific permeases (enzymes II). Each enzyme II (EII) complex consists of one or two hydrophobic integral membrane domains (domains C and D) and two hydrophilic domains (domains A and B). EII complexes may exist as distinct proteins or as a single multidomain protein. The PTS catalyzes the uptake of carbohydrates and their conversion into their respective phosphoesters during transport. There are four successive phosphoryl transfers in the PTS. Initial autophosphorylation of EI, using PEP as a substrate, is followed by transfer of the phosphoryl group from EI to HPr. EIIA catalyzes the self-phosphoryl transfer from HPr after which the phosphoryl group is transferred to histidine or cysteine residues of EIIB. The sugar is transported through the membrane-bound EIIC and is phosphorylated by the appropriate sugar-specific EIIB.

[Interactions and regulation (reference wiring, genes placed by orthology)]
A7J50_0808 [fruB]/A7J50_4796 [fruB]/A7J50_4805 [fruB] activates A7J50_0810 [fruA] by phosphorylation.
A7J50_0809 [fruK] is linked to beta-D-Fructose 1,6-bisphosphate (relation type not given).
N-Acetyl-D-glucosamine is linked to A7J50_4797 [nagE] (relation type not given).
A7J50_4797 [nagE] is linked to N-Acetyl-D-glucosamine 6-phosphate (relation type not given).
A7J50_5545 [ptsP] activates A7J50_0882 [ptsO] by phosphorylation.
A7J50_0882 [ptsO] activates A7J50_0884 [ptsN] by phosphorylation.
Nitrogen is linked to A7J50_0884 [ptsN] (relation type not given).
alpha,alpha-Trehalose is linked to A7J50_4808 [treB] (relation type not given).
A7J50_4808 [treB] is linked to alpha,alpha'-Trehalose 6-phosphate (relation type not given).
Cellobiose/Chitobiose is linked to A7J50_2569 [celB] (relation type not given).
A7J50_2569 [celB] is linked to N,N'-Diacetylchitobiose 6'-phosphate/6-Phospho-beta-D-glucosyl-(1,4)-D-glucose (relation type not given).

[Genes]
A7J50_4797: N-acetyl-D-glucosamine phosphotransferase system transporter [K02804; EC 2.7.1.193]
A7J50_4808: trehalose permease IIC protein [K02819; EC 2.7.1.201]
A7J50_2569: Putative EAL domain-containing signaling protein [K02761]
A7J50_0808: PTS fructose transporter subunit IIA [K23993; EC 2.7.3.9, 2.7.1.202]
A7J50_4796: N-acetyl-D-glucosamine phosphotransferase system transporter [K23993; EC 2.7.3.9, 2.7.1.202]
A7J50_4805: PTS mannose transporter subunit IIC [K23993; EC 2.7.3.9, 2.7.1.202]
A7J50_0810: PTS fructose transporter subunit IIBC [K02770; EC 2.7.1.202]
A7J50_0809: 1-phosphofructokinase [K00882; EC 2.7.1.56]
A7J50_5545: phosphoenolpyruvate-protein phosphotransferase [K08484; EC 2.7.3.9]
A7J50_0882: Phosphotransferase system, phosphocarrier protein HPr [K08485]
A7J50_0884: PTS fructose transporter subunit IIA [K02806; EC 2.7.1.-]
